Organism: Lupinus albus
Source: MapMan bin assignment (PLAZA 5.0)

Genes assigned to this bin (2):
- Lalb_Chr13g0295841
- Lalb_Chr07g0185421

MapMan bin: Protein biosynthesis > ribosome biogenesis > large ribosomal subunit (LSU) > LSU proteome > component RPP3
Identifier: 17.1.2.1.48
Parent bin: Protein biosynthesis > ribosome biogenesis > large ribosomal subunit (LSU) > LSU proteome
